AGORA2 Clostridium baratii ERR1022470: genome-scale metabolic model of Clostridium baratii ERR1022470 (version 2.01)
AGORA2 reconstructs the metabolism of human-associated microbes: drafts from KBase/ModelSEED refined with the DEMETER pipeline (Heinken et al. 2023, PMID 36658342).

The model has 1120 reactions, 1026 metabolites and 702 genes. Metabolites by compartment: cytosol 895, extracellular space 131.

Subsystems (reactions, genes):
- Glycerophospholipid metabolism: 171, 22
- Exchange/demand reaction: 143, 110
- Transport, extracellular: 141, 130
- Fatty acid synthesis: 79, 6
- Nucleotide interconversion: 51, 25
- Cell wall biosynthesis: 34, 17
- Glycolysis/gluconeogenesis: 30, 33
- Vitamin B12 metabolism: 25, 14
- Pyrimidine synthesis: 23, 21
- Valine, leucine, and isoleucine metabolism: 22, 11
- Folate metabolism: 22, 16
- Pyruvate metabolism: 18, 26
- Peptide metabolism: 18, 7
- Citric acid cycle: 16, 7
- Methionine and cysteine metabolism: 14, 14
- Terpenoid backbone biosynthesis: 14, 11
- Pentose phosphate pathway: 14, 18
- Aminosugar metabolism: 13, 16
- Ubiquinone and other terpenoid-quinone biosynthesis: 13, 0
- Glycine, serine, alanine, and threonine metabolism: 13, 14
- Starch and sucrose metabolism: 12, 14
- Purine synthesis: 11, 9
- Histidine metabolism: 11, 13
- Pyrimidine catabolism: 11, 8
- Arginine and proline metabolism: 10, 14
- Galactose metabolism: 10, 14
- Alanine and aspartate metabolism: 10, 13
- Phenylalanine metabolism: 10, 11
- NAD metabolism: 10, 8
- CoA synthesis: 9, 7
- Fructose and mannose metabolism: 9, 9
- Purine catabolism: 8, 7
- Fatty acid oxidation: 8, 4
- Glyoxylate and dicarboxylate metabolism: 8, 6
- Butanoate metabolism: 7, 3
- Reactions with no subsystem: 7, 7
- Thiamine metabolism: 7, 9
- Vitamin B6 metabolism: 6, 6
- Lysine metabolism: 6, 6
- Glutamate metabolism: 6, 13
- Urea cycle: 5, 4
- Heme synthesis: 5, 5
- Propanoate metabolism: 4, 9
- Tyrosine metabolism: 4, 9
- Tryptophan metabolism: 4, 2
- Nucleotide salvage pathway: 4, 5
- Cholesterol metabolism: 4, 5
- Plant polysaccharide degradation: 4, 2
- Beta-alanine metabolism: 3, 1
- Glutathione metabolism: 3, 8
- Vitamin B2 metabolism: 3, 4
- Unassigned: 3, 2
- Biotin metabolism: 2, 4
- Others: 2, 2
- Sulfur metabolism: 2, 3
- tRNA Charging: 2, 3
- Biosynthesis of siderophore group nonribosomal peptides: 2, 2
- Nitrogen metabolism: 2, 1
- ROS detoxification: 2, 2
- Phosphonate and phosphinate metabolism: 1, 1
- Benzoate degradation: 1, 3
- Tetrahydrobiopterin metabolism: 1, 1
- Miscellaneous: 1, 0
- Squalene and cholesterol synthesis: 1, 2
- Pentose and glucuronate interconversions: 1, 1
- Naphthalene degradation: 1, 1
- Aminophosphonate metabolism: 1, 1
- Oxidative phosphorylation: 1, 3
- Lipoate metabolism: 1, 1